A KEGG organism pathway
Organism: Ignavigranum ruoffiae (Prokaryotes > Bacteria > Bacilli > Ignavigranum)
Genes are placed on KEGG's reference pathway by orthology. The organism may not use every step.
Only part of this genome's gene assignments is listed here.

Reactions:
2-(1,2-Epoxy-1,2-dihydrophenyl)acetyl-CoA <=> 2-Oxepin-2(3H)-ylideneacetyl-CoA (R09837, EC 5.3.3.18). Catalysed by 2-(1,2-epoxy-1,2-dihydrophenyl)acetyl-CoA isomerase: M0R79_02155.
3-Oxo-5,6-dehydrosuberyl-CoA => 5-Carboxy-2-pentenoyl-CoA. 3-Oxo-5,6-dehydrosuberyl-CoA + CoA <=> 5-Carboxy-2-pentenoyl-CoA + Acetyl-CoA (R09839, EC 2.3.1.223). Catalysed by 2-(1,2-epoxy-1,2-dihydrophenyl)acetyl-CoA isomerase: M0R79_02155.
(3S)-3-Hydroxyadipyl-CoA => 3-Oxoadipyl-CoA. (3S)-3-Hydroxyadipyl-CoA + NAD+ <=> 3-Oxoadipyl-CoA + NADH + H+ (R06941, EC 1.1.1.157). Catalysed by 3-hydroxybutyryl-CoA dehydrogenase: M0R79_04765, M0R79_04920.
2-Phenylacetamide => Phenylacetic acid. 2-Phenylacetamide + H2O <=> Phenylacetic acid + Ammonia (R02540, EC 3.5.1.4). Catalysed by amidase: M0R79_01190.

The pathway described above: Phenylalanine metabolism - Ignavigranum ruoffiae
KEGG pathway iru00360
Class: Metabolism > Amino acid metabolism
